ecModel_batch (Yeast-Species-GEMs, ec_Zygosaccharomyces_rouxii_GEM): Histidine metabolism
Organism: Zygosaccharomyces rouxii
19 reactions and 11 genes.

1. aldehyde dehydrogenase (3-aminopropanal, NAD) (r_0172), EC 1.2.1.3
   3-aminopropanal + H2O + NAD -> beta-alanine + 2 H+ + NADH  (cytoplasm)
   Genes: ZYRO0A07216g or C5DPZ0_ZYGRC

2. aldehyde dehydrogenase (acetaldehyde, NADP) (r_0173), EC 1.2.1.4
   acetaldehyde + H2O + NADP(+) -> acetate + 2 H+ + NADPH  (cytoplasm)
   Genes: C5DSI8_ZYGRC or C5DTH7_ZYGRC

3. aldehyde dehydrogenase (acetylaldehyde, NAD) (r_0174), EC 1.2.1.5
   acetaldehyde + H2O + NAD -> acetate + 2 H+ + NADH  (mitochondrion)
   Genes: C5DSI8_ZYGRC or C5DTH7_ZYGRC

4. aldehyde dehydrogenase (acetylaldehyde, NADP) (r_0175), EC 1.2.1.5
   acetaldehyde + H2O + NADP(+) -> acetate + 2 H+ + NADPH  (mitochondrion)
   Genes: C5DSI8_ZYGRC or C5DTH7_ZYGRC

5. aldehyde dehydrogenase (indole-3-acetaldehyde, NAD) (r_0176), EC 1.2.1.5
   H2O + indol-3-ylacetaldehyde + NAD -> 2 H+ + indole-3-acetate + NADH  (mitochondrion)
   Genes: C5DSI8_ZYGRC or C5DTH7_ZYGRC

6. aldehyde dehydrogenase (indole-3-acetaldehyde, NADP) (r_0177), EC 1.2.1.4
   H2O + indol-3-ylacetaldehyde + NADP(+) -> 2 H+ + indole-3-acetate + NADPH  (cytoplasm)
   Genes: C5DSI8_ZYGRC or C5DTH7_ZYGRC

7. aldehyde dehydrogenase (indole-3-acetaldehyde, NADP) (r_0178), EC 1.2.1.5
   H2O + indol-3-ylacetaldehyde + NADP(+) -> 2 H+ + indole-3-acetate + NADPH  (mitochondrion)
   Genes: C5DSI8_ZYGRC or C5DTH7_ZYGRC

8. aldehyde dehydrogenase (phenylacetaldehyde, NAD) (r_0185), EC 1.2.1.3
   H2O + NAD + phenylacetaldehyde -> 2 H+ + NADH + phenylacetic acid  (cytoplasm)
   Genes: ZYRO0A07216g or C5DPZ0_ZYGRC

9. Aminobutyraldehyde dehydrogenase (r_0201), EC 1.2.1.5
   4-aminobutanal + H2O + NAD -> gamma-aminobutyrate + 2 H+ + NADH  (mitochondrion)
   Genes: C5DSI8_ZYGRC or C5DTH7_ZYGRC

10. ATP phosphoribosyltransferase (r_0225), EC 2.4.2.17
   ATP + PRPP -> 5-phosphoribosyl-ATP + diphosphate  (cytoplasm)
   Genes: C5DWQ6_ZYGRC

11. phosphoribosyl-ATP pyrophosphatase (r_0910), EC 1.1.1.23, 3.5.4.19, 3.6.1.31
   5-phosphoribosyl-ATP + H2O -> 1-(5-phosphoribosyl)-5'-AMP + diphosphate + H+  (cytoplasm)
   Genes: C5DZ22_ZYGRC

12. phosphoribosyl-AMP cyclohydrolase (r_0909), EC 1.1.1.23, 3.5.4.19, 3.6.1.31
   1-(5-phosphoribosyl)-5'-AMP + H2O -> 1-(5-phospho-D-ribosyl)-5-[(5-phospho-D-ribosylamino)methylideneamino]imidazole-4-carboxamide  (cytoplasm)
   Genes: C5DZ22_ZYGRC

13. 1-(5-phosphoribosyl)-5-[(5-phosphoribosylamino)methylideneamino)imidazole-4-carboxamide isomerase (No1) (r_0007No1)
   1-(5-phospho-D-ribosyl)-5-[(5-phospho-D-ribosylamino)methylideneamino]imidazole-4-carboxamide + 8.6806e-06 prot_C5DWL4 -> 5-[(5-phospho-1-deoxy-D-ribulos-1-ylamino)methylideneamino]-1-(5-phospho-D-ribosyl)imidazole-4-carboxamide  (cytoplasm)
   Genes: C5DWL4_ZYGRC

14. Imidazole-glycerol-3-phosphate synthase (No1) (r_0563No1)
   5-[(5-phospho-1-deoxy-D-ribulos-1-ylamino)methylideneamino]-1-(5-phospho-D-ribosyl)imidazole-4-carboxamide + L-glutamine + 2.3742e-05 prot_C5E1L8 -> AICAR + D-erythro-1-(imidazol-4-yl)glycerol 3-phosphate + H+ + L-glutamate  (cytoplasm)
   Genes: C5E1L8_ZYGRC

15. imidazoleglycerol-phosphate dehydratase (No1) (r_0564No1)
   D-erythro-1-(imidazol-4-yl)glycerol 3-phosphate + 0.00010753 prot_Q9UVE1 -> 3-(imidazol-4-yl)-2-oxopropyl dihydrogen phosphate + H2O  (cytoplasm)
   Genes: HIS7

16. histidinol-phosphate transaminase (r_0538), EC 2.6.1.9
   3-(imidazol-4-yl)-2-oxopropyl dihydrogen phosphate + L-glutamate -> 2-oxoglutarate + L-histidinol phosphate  (cytoplasm)
   Genes: C5DPA3_ZYGRC

17. histidinol-phosphatase (No1) (r_0537No1)
   H2O + L-histidinol phosphate + 6.6138e-07 prot_C5E1R2 -> L-histidinol + phosphate  (cytoplasm)
   Genes: C5E1R2_ZYGRC

18. histidinol dehydrogenase (r_0536), EC 1.1.1.23, 3.5.4.19, 3.6.1.31
   H2O + L-histidinol + 2 NAD -> 3 H+ + L-histidine + 2 NADH  (cytoplasm)
   Genes: C5DZ22_ZYGRC

19. acetaldehyde dehydrogenase (r_2116), EC 1.2.1.3
   acetaldehyde + H2O + NAD -> acetate + H+ + NADH  (cytoplasm)
   Genes: ZYRO0A07216g or C5DSI8_ZYGRC or C5DTH7_ZYGRC or C5DPZ0_ZYGRC

Genes: ZYRO0A07216g, C5DPZ0_ZYGRC, C5DSI8_ZYGRC, C5DTH7_ZYGRC, C5DWQ6_ZYGRC, C5DZ22_ZYGRC, C5DPA3_ZYGRC, C5DWL4_ZYGRC, C5E1R2_ZYGRC, C5E1L8_ZYGRC, HIS7